Organism: Musa acuminata
Source: MapMan bin assignment (PLAZA 5.0)

O-acetyltransferase (7):
Ma01_g23640, Ma02_g11180, Ma03_g16620, Ma04_g01040, Ma05_g21470, Ma06_g26610, Ma08_g28170

O-acetylserine sulfydrylase (6):
Ma11_g14450, Ma04_g27940, Ma09_g26210, Ma03_g32130, Ma05_g17890, Ma09_g02360

MapMan bin: Amino acid metabolism > biosynthesis > serine family > cysteine
Identifier: 4.1.4.2
Parent bin: Amino acid metabolism > biosynthesis > serine family
Child terms with annotated genes: Amino acid metabolism > biosynthesis > serine family > cysteine > serine O-acetyltransferase (SAT) (7); Amino acid metabolism > biosynthesis > serine family > cysteine > O-acetylserine sulfydrylase (OASS) (6)
